Fatty acid biosynthesis in Trichomalopsis sarcophagae

Class: Lipid metabolism. Proteins placed by automatic annotation (unreviewed entries).

Member: 3-hydroxyacyl-[acyl-carrier-protein] dehydratase (EC 4.2.1.59); 3-oxoacyl-[acyl-carrier-protein] reductase (EC 1.1.1.100); beta-ketoacyl-[acyl-carrier-protein] synthase I (EC 2.3.1.41); enoyl-[acyl-carrier-protein] reductase (NADPH, Re-specific) (EC 1.3.1.39); enoyl-[acyl-carrier-protein] reductase (EC 1.3.1.104); oleoyl-[acyl-carrier-protein] hydrolase (EC 3.1.2.14); [acyl-carrier-protein] S-acetyltransferase (EC 2.3.1.38). Genes: TSAR_001850 (A0A232F4D3)
  a (3R)-hydroxyacyl-[ACP] = a (2E)-enoyl-[ACP] + H2O [RHEA:13097]
  (3R)-hydroxydecanoyl-[ACP] = (2E)-decenoyl-[ACP] + H2O [RHEA:41860]
  a (3R)-hydroxyacyl-[ACP] + NADP(+) = a 3-oxoacyl-[ACP] + NADPH + H(+) [RHEA:17397]
  a fatty acyl-[ACP] + malonyl-[ACP] + H(+) = a 3-oxoacyl-[ACP] + holo-[ACP] + CO2 [RHEA:22836]
  hexanoyl-[ACP] + malonyl-[ACP] + H(+) = 3-oxooctanoyl-[ACP] + holo-[ACP] + CO2 [RHEA:41836]
  octanoyl-[ACP] + malonyl-[ACP] + H(+) = 3-oxodecanoyl-[ACP] + holo-[ACP] + CO2 [RHEA:41852]
  dodecanoyl-[ACP] + malonyl-[ACP] + H(+) = 3-oxotetradecanoyl-[ACP] + holo-[ACP] + CO2 [RHEA:41884]
  decanoyl-[ACP] + malonyl-[ACP] + H(+) = 3-oxododecanoyl-[ACP] + holo-[ACP] + CO2 [RHEA:41868]
  tetradecanoyl-[ACP] + malonyl-[ACP] + H(+) = 3-oxohexadecanoyl-[ACP] + holo-[ACP] + CO2 [RHEA:41900]
  butanoyl-[ACP] + malonyl-[ACP] + H(+) = 3-oxohexanoyl-[ACP] + holo-[ACP] + CO2 [RHEA:41820]
  a 2,3-saturated acyl-[ACP] + NADP(+) = a (2E)-enoyl-[ACP] + NADPH + H(+) [RHEA:22564]
  (3R)-hydroxyhexadecanoyl-[ACP] = (2E)-hexadecenoyl-[ACP] + H2O [RHEA:41908]
  (3R)-hydroxydodecanoyl-[ACP] = (2E)-dodecenoyl-[ACP] + H2O [RHEA:41876]
  3-oxohexadecanoyl-[ACP] + NADPH + H(+) = (3R)-hydroxyhexadecanoyl-[ACP] + NADP(+) [RHEA:41904]
  (3R)-hydroxyoctanoyl-[ACP] = (2E)-octenoyl-[ACP] + H2O [RHEA:41844]
  3-oxohexanoyl-[ACP] + NADPH + H(+) = (3R)-hydroxyhexanoyl-[ACP] + NADP(+) [RHEA:41824]
  hexadecanoyl-[ACP] + malonyl-[ACP] + H(+) = 3-oxooctadecanoyl-[ACP] + holo-[ACP] + CO2 [RHEA:41916]
  (3R)-hydroxyhexanoyl-[ACP] = (2E)-hexenoyl-[ACP] + H2O [RHEA:41828]
  3-oxodecanoyl-[ACP] + NADPH + H(+) = (3R)-hydroxydecanoyl-[ACP] + NADP(+) [RHEA:41856]
  3-oxobutanoyl-[ACP] + NADPH + H(+) = (3R)-hydroxybutanoyl-[ACP] + NADP(+) [RHEA:41804]
  (3R)-hydroxybutanoyl-[ACP] = (2E)-butenoyl-[ACP] + H2O [RHEA:41808]
  3-oxooctanoyl-[ACP] + NADPH + H(+) = (3R)-hydroxyoctanoyl-[ACP] + NADP(+) [RHEA:41840]
  (2E)-butenoyl-[ACP] + NADPH + H(+) = butanoyl-[ACP] + NADP(+) [RHEA:41812]
  (3R)-hydroxytetradecanoyl-[ACP] = (2E)-tetradecenoyl-[ACP] + H2O [RHEA:41892]
  (2E)-octadecenoyl-[ACP] + NADPH + H(+) = octadecanoyl-[ACP] + NADP(+) [RHEA:41928]
  (2E)-decenoyl-[ACP] + NADPH + H(+) = decanoyl-[ACP] + NADP(+) [RHEA:41864]
  (2E)-dodecenoyl-[ACP] + NADPH + H(+) = dodecanoyl-[ACP] + NADP(+) [RHEA:41880]
  acetyl-[ACP] + malonyl-[ACP] + H(+) = 3-oxobutanoyl-[ACP] + holo-[ACP] + CO2 [RHEA:41800]
  3-oxotetradecanoyl-[ACP] + NADPH + H(+) = (3R)-hydroxytetradecanoyl-[ACP] + NADP(+) [RHEA:41888]
  3-oxododecanoyl-[ACP] + NADPH + H(+) = (3R)-hydroxydodecanoyl-[ACP] + NADP(+) [RHEA:41872]
  hexadecanoyl-[ACP] + H2O = hexadecanoate + holo-[ACP] + H(+) [RHEA:41932]
  holo-[ACP] + acetyl-CoA = acetyl-[ACP] + CoA [RHEA:41788]
  (2E)-octenoyl-[ACP] + NADPH + H(+) = octanoyl-[ACP] + NADP(+) [RHEA:41848]
  (3R)-hydroxyoctadecanoyl-[ACP] = (2E)-octadecenoyl-[ACP] + H2O [RHEA:41924]
  (2E)-hexenoyl-[ACP] + NADPH + H(+) = hexanoyl-[ACP] + NADP(+) [RHEA:41832]
  (2E)-hexadecenoyl-[ACP] + NADPH + H(+) = hexadecanoyl-[ACP] + NADP(+) [RHEA:41912]
  3-oxooctadecanoyl-[ACP] + NADPH + H(+) = (3R)-hydroxyoctadecanoyl-[ACP] + NADP(+) [RHEA:41920]
  tetradecanoyl-[ACP] + H2O = tetradecanoate + holo-[ACP] + H(+) [RHEA:30123]
  (2E)-tetradecenoyl-[ACP] + NADPH + H(+) = tetradecanoyl-[ACP] + NADP(+) [RHEA:41896]
Member: 3-hydroxyacyl-[acyl-carrier-protein] dehydratase (EC 4.2.1.59); 3-oxoacyl-[acyl-carrier-protein] reductase (EC 1.1.1.100); beta-ketoacyl-[acyl-carrier-protein] synthase I (EC 2.3.1.41); enoyl-[acyl-carrier-protein] reductase (NADPH, Re-specific) (EC 1.3.1.39); enoyl-[acyl-carrier-protein] reductase (EC 1.3.1.104); oleoyl-[acyl-carrier-protein] hydrolase (EC 3.1.2.14); [acyl-carrier-protein] S-acetyltransferase (EC 2.3.1.38). Genes: TSAR_006453 (A0A232F3H2)
  a (3R)-hydroxyacyl-[ACP] = a (2E)-enoyl-[ACP] + H2O [RHEA:13097]
  (3R)-hydroxydecanoyl-[ACP] = (2E)-decenoyl-[ACP] + H2O [RHEA:41860]
  a (3R)-hydroxyacyl-[ACP] + NADP(+) = a 3-oxoacyl-[ACP] + NADPH + H(+) [RHEA:17397]
  a fatty acyl-[ACP] + malonyl-[ACP] + H(+) = a 3-oxoacyl-[ACP] + holo-[ACP] + CO2 [RHEA:22836]
  dodecanoyl-[ACP] + malonyl-[ACP] + H(+) = 3-oxotetradecanoyl-[ACP] + holo-[ACP] + CO2 [RHEA:41884]
  octanoyl-[ACP] + malonyl-[ACP] + H(+) = 3-oxodecanoyl-[ACP] + holo-[ACP] + CO2 [RHEA:41852]
  tetradecanoyl-[ACP] + malonyl-[ACP] + H(+) = 3-oxohexadecanoyl-[ACP] + holo-[ACP] + CO2 [RHEA:41900]
  decanoyl-[ACP] + malonyl-[ACP] + H(+) = 3-oxododecanoyl-[ACP] + holo-[ACP] + CO2 [RHEA:41868]
  hexanoyl-[ACP] + malonyl-[ACP] + H(+) = 3-oxooctanoyl-[ACP] + holo-[ACP] + CO2 [RHEA:41836]
  butanoyl-[ACP] + malonyl-[ACP] + H(+) = 3-oxohexanoyl-[ACP] + holo-[ACP] + CO2 [RHEA:41820]
  a 2,3-saturated acyl-[ACP] + NADP(+) = a (2E)-enoyl-[ACP] + NADPH + H(+) [RHEA:22564]
  (3R)-hydroxyhexadecanoyl-[ACP] = (2E)-hexadecenoyl-[ACP] + H2O [RHEA:41908]
  (3R)-hydroxydodecanoyl-[ACP] = (2E)-dodecenoyl-[ACP] + H2O [RHEA:41876]
  3-oxobutanoyl-[ACP] + NADPH + H(+) = (3R)-hydroxybutanoyl-[ACP] + NADP(+) [RHEA:41804]
  3-oxohexadecanoyl-[ACP] + NADPH + H(+) = (3R)-hydroxyhexadecanoyl-[ACP] + NADP(+) [RHEA:41904]
  (2E)-butenoyl-[ACP] + NADPH + H(+) = butanoyl-[ACP] + NADP(+) [RHEA:41812]
  (3R)-hydroxytetradecanoyl-[ACP] = (2E)-tetradecenoyl-[ACP] + H2O [RHEA:41892]
  3-oxooctanoyl-[ACP] + NADPH + H(+) = (3R)-hydroxyoctanoyl-[ACP] + NADP(+) [RHEA:41840]
  (3R)-hydroxyhexanoyl-[ACP] = (2E)-hexenoyl-[ACP] + H2O [RHEA:41828]
  3-oxodecanoyl-[ACP] + NADPH + H(+) = (3R)-hydroxydecanoyl-[ACP] + NADP(+) [RHEA:41856]
  3-oxohexanoyl-[ACP] + NADPH + H(+) = (3R)-hydroxyhexanoyl-[ACP] + NADP(+) [RHEA:41824]
  hexadecanoyl-[ACP] + malonyl-[ACP] + H(+) = 3-oxooctadecanoyl-[ACP] + holo-[ACP] + CO2 [RHEA:41916]
  (3R)-hydroxyoctanoyl-[ACP] = (2E)-octenoyl-[ACP] + H2O [RHEA:41844]
  (3R)-hydroxybutanoyl-[ACP] = (2E)-butenoyl-[ACP] + H2O [RHEA:41808]
  acetyl-[ACP] + malonyl-[ACP] + H(+) = 3-oxobutanoyl-[ACP] + holo-[ACP] + CO2 [RHEA:41800]
  3-oxotetradecanoyl-[ACP] + NADPH + H(+) = (3R)-hydroxytetradecanoyl-[ACP] + NADP(+) [RHEA:41888]
  (2E)-decenoyl-[ACP] + NADPH + H(+) = decanoyl-[ACP] + NADP(+) [RHEA:41864]
  (2E)-dodecenoyl-[ACP] + NADPH + H(+) = dodecanoyl-[ACP] + NADP(+) [RHEA:41880]
  (2E)-octadecenoyl-[ACP] + NADPH + H(+) = octadecanoyl-[ACP] + NADP(+) [RHEA:41928]
  (2E)-octenoyl-[ACP] + NADPH + H(+) = octanoyl-[ACP] + NADP(+) [RHEA:41848]
  (3R)-hydroxyoctadecanoyl-[ACP] = (2E)-octadecenoyl-[ACP] + H2O [RHEA:41924]
  3-oxododecanoyl-[ACP] + NADPH + H(+) = (3R)-hydroxydodecanoyl-[ACP] + NADP(+) [RHEA:41872]
  (2E)-tetradecenoyl-[ACP] + NADPH + H(+) = tetradecanoyl-[ACP] + NADP(+) [RHEA:41896]
  tetradecanoyl-[ACP] + H2O = tetradecanoate + holo-[ACP] + H(+) [RHEA:30123]
  3-oxooctadecanoyl-[ACP] + NADPH + H(+) = (3R)-hydroxyoctadecanoyl-[ACP] + NADP(+) [RHEA:41920]
  (2E)-hexenoyl-[ACP] + NADPH + H(+) = hexanoyl-[ACP] + NADP(+) [RHEA:41832]
  (2E)-hexadecenoyl-[ACP] + NADPH + H(+) = hexadecanoyl-[ACP] + NADP(+) [RHEA:41912]
  holo-[ACP] + acetyl-CoA = acetyl-[ACP] + CoA [RHEA:41788]
  hexadecanoyl-[ACP] + H2O = hexadecanoate + holo-[ACP] + H(+) [RHEA:41932]
Member: 3-hydroxyacyl-[acyl-carrier-protein] dehydratase (EC 4.2.1.59); 3-oxoacyl-[acyl-carrier-protein] reductase (EC 1.1.1.100); beta-ketoacyl-[acyl-carrier-protein] synthase I (EC 2.3.1.41); enoyl-[acyl-carrier-protein] reductase (NADPH, Re-specific) (EC 1.3.1.39); enoyl-[acyl-carrier-protein] reductase (EC 1.3.1.104); oleoyl-[acyl-carrier-protein] hydrolase (EC 3.1.2.14); [acyl-carrier-protein] S-acetyltransferase (EC 2.3.1.38). Genes: TSAR_015483 (A0A232EXC2)
  a (3R)-hydroxyacyl-[ACP] = a (2E)-enoyl-[ACP] + H2O [RHEA:13097]
  (3R)-hydroxydecanoyl-[ACP] = (2E)-decenoyl-[ACP] + H2O [RHEA:41860]
  a (3R)-hydroxyacyl-[ACP] + NADP(+) = a 3-oxoacyl-[ACP] + NADPH + H(+) [RHEA:17397]
  a fatty acyl-[ACP] + malonyl-[ACP] + H(+) = a 3-oxoacyl-[ACP] + holo-[ACP] + CO2 [RHEA:22836]
  tetradecanoyl-[ACP] + malonyl-[ACP] + H(+) = 3-oxohexadecanoyl-[ACP] + holo-[ACP] + CO2 [RHEA:41900]
  decanoyl-[ACP] + malonyl-[ACP] + H(+) = 3-oxododecanoyl-[ACP] + holo-[ACP] + CO2 [RHEA:41868]
  hexanoyl-[ACP] + malonyl-[ACP] + H(+) = 3-oxooctanoyl-[ACP] + holo-[ACP] + CO2 [RHEA:41836]
  dodecanoyl-[ACP] + malonyl-[ACP] + H(+) = 3-oxotetradecanoyl-[ACP] + holo-[ACP] + CO2 [RHEA:41884]
  octanoyl-[ACP] + malonyl-[ACP] + H(+) = 3-oxodecanoyl-[ACP] + holo-[ACP] + CO2 [RHEA:41852]
  butanoyl-[ACP] + malonyl-[ACP] + H(+) = 3-oxohexanoyl-[ACP] + holo-[ACP] + CO2 [RHEA:41820]
  a 2,3-saturated acyl-[ACP] + NADP(+) = a (2E)-enoyl-[ACP] + NADPH + H(+) [RHEA:22564]
  (3R)-hydroxyhexadecanoyl-[ACP] = (2E)-hexadecenoyl-[ACP] + H2O [RHEA:41908]
  (3R)-hydroxybutanoyl-[ACP] = (2E)-butenoyl-[ACP] + H2O [RHEA:41808]
  (3R)-hydroxyhexanoyl-[ACP] = (2E)-hexenoyl-[ACP] + H2O [RHEA:41828]
  3-oxodecanoyl-[ACP] + NADPH + H(+) = (3R)-hydroxydecanoyl-[ACP] + NADP(+) [RHEA:41856]
  3-oxooctanoyl-[ACP] + NADPH + H(+) = (3R)-hydroxyoctanoyl-[ACP] + NADP(+) [RHEA:41840]
  3-oxohexanoyl-[ACP] + NADPH + H(+) = (3R)-hydroxyhexanoyl-[ACP] + NADP(+) [RHEA:41824]
  hexadecanoyl-[ACP] + malonyl-[ACP] + H(+) = 3-oxooctadecanoyl-[ACP] + holo-[ACP] + CO2 [RHEA:41916]
  3-oxobutanoyl-[ACP] + NADPH + H(+) = (3R)-hydroxybutanoyl-[ACP] + NADP(+) [RHEA:41804]
  (3R)-hydroxytetradecanoyl-[ACP] = (2E)-tetradecenoyl-[ACP] + H2O [RHEA:41892]
  (2E)-butenoyl-[ACP] + NADPH + H(+) = butanoyl-[ACP] + NADP(+) [RHEA:41812]
  3-oxohexadecanoyl-[ACP] + NADPH + H(+) = (3R)-hydroxyhexadecanoyl-[ACP] + NADP(+) [RHEA:41904]
  (3R)-hydroxyoctanoyl-[ACP] = (2E)-octenoyl-[ACP] + H2O [RHEA:41844]
  (3R)-hydroxydodecanoyl-[ACP] = (2E)-dodecenoyl-[ACP] + H2O [RHEA:41876]
  hexadecanoyl-[ACP] + H2O = hexadecanoate + holo-[ACP] + H(+) [RHEA:41932]
  3-oxooctadecanoyl-[ACP] + NADPH + H(+) = (3R)-hydroxyoctadecanoyl-[ACP] + NADP(+) [RHEA:41920]
  tetradecanoyl-[ACP] + H2O = tetradecanoate + holo-[ACP] + H(+) [RHEA:30123]
  (2E)-hexenoyl-[ACP] + NADPH + H(+) = hexanoyl-[ACP] + NADP(+) [RHEA:41832]
  (2E)-hexadecenoyl-[ACP] + NADPH + H(+) = hexadecanoyl-[ACP] + NADP(+) [RHEA:41912]
  holo-[ACP] + acetyl-CoA = acetyl-[ACP] + CoA [RHEA:41788]
  3-oxododecanoyl-[ACP] + NADPH + H(+) = (3R)-hydroxydodecanoyl-[ACP] + NADP(+) [RHEA:41872]
  (2E)-octadecenoyl-[ACP] + NADPH + H(+) = octadecanoyl-[ACP] + NADP(+) [RHEA:41928]
  (2E)-octenoyl-[ACP] + NADPH + H(+) = octanoyl-[ACP] + NADP(+) [RHEA:41848]
  (3R)-hydroxyoctadecanoyl-[ACP] = (2E)-octadecenoyl-[ACP] + H2O [RHEA:41924]
  (2E)-decenoyl-[ACP] + NADPH + H(+) = decanoyl-[ACP] + NADP(+) [RHEA:41864]
  (2E)-dodecenoyl-[ACP] + NADPH + H(+) = dodecanoyl-[ACP] + NADP(+) [RHEA:41880]
  (2E)-tetradecenoyl-[ACP] + NADPH + H(+) = tetradecanoyl-[ACP] + NADP(+) [RHEA:41896]
  acetyl-[ACP] + malonyl-[ACP] + H(+) = 3-oxobutanoyl-[ACP] + holo-[ACP] + CO2 [RHEA:41800]
  3-oxotetradecanoyl-[ACP] + NADPH + H(+) = (3R)-hydroxytetradecanoyl-[ACP] + NADP(+) [RHEA:41888]
Member: very-long-chain (3R)-3-hydroxyacyl-CoA dehydratase (EC 4.2.1.134). Genes: TSAR_012345 (A0A232EWK8)
  a very-long-chain (3R)-3-hydroxyacyl-CoA = a very-long-chain (2E)-enoyl-CoA + H2O [RHEA:45812]
Other members. Genes: TSAR_016774 (A0A232EX11), TSAR_015482 (A0A232EXB1), TSAR_011485 (A0A232F0Y4)
